Molybdopterin biosynthesis in Halomonas chromatireducens

Class: Cofactor biosynthesis. Proteins placed by automatic annotation (unreviewed entries).

Member: molybdopterin synthase (EC 2.8.1.12). Genes: moaE (LOKO_02045, A0A0X8HEF3)
  2 [molybdopterin-synthase sulfur-carrier protein]-C-terminal-Gly-aminoethanethioate + cyclic pyranopterin phosphate + H2O = molybdopterin + 2 [molybdopterin-synthase sulfur-carrier protein]-C-terminal Gly-Gly + 2 H(+) [RHEA:26333]
Member: molybdopterin molybdotransferase (EC 2.10.1.1). Genes: moeA_1 (LOKO_01738, A0A0X8HDV1), moeA_3 (LOKO_02103, A0A0X8HEH3), moeA_2 (LOKO_02047, A0A125R057)
  adenylyl-molybdopterin + molybdate = Mo-molybdopterin + AMP + H(+) [RHEA:35047]
Member: GTP 3',8-cyclase (EC 4.1.99.22). Genes: moaA_1 (LOKO_01741, A0A0X8HDX4), moaA_2 (LOKO_02044, A0A0X8HEF2)
  GTP + AH2 + S-adenosyl-L-methionine = (8S)-3',8-cyclo-7,8-dihydroguanosine 5'-triphosphate + 5'-deoxyadenosine + L-methionine + A + H(+) [RHEA:49576]
Member: cyclic pyranopterin monophosphate synthase (EC 4.6.1.17). Genes: moaC (LOKO_02046, A0A0X8HEE1)
  (8S)-3',8-cyclo-7,8-dihydroguanosine 5'-triphosphate = cyclic pyranopterin phosphate + diphosphate [RHEA:49580]
Other members. Genes: moaB_1 (LOKO_01737, A0A0X8HDX8), moaB_2 (LOKO_02102, A0A0X8HEH5)
